Glyoxylate and dicarboxylate metabolism - Podarcis raffonei (Aeolian wall lizard)
KEGG pathway praf00630
Organism: Podarcis raffonei (Aeolian wall lizard) (Eukaryotes > Animals > Reptiles > Squamata)
Genes are placed on KEGG's reference pathway by orthology. The organism may not use every step.
Class: Metabolism > Carbohydrate metabolism

## Propanoyl-CoA metabolism, propanoyl-CoA => succinyl-CoA (module M00741, complete in this genome)
1) Propanoyl-CoA => (S)-Methylmalonyl-CoA. ATP + Propanoyl-CoA + HCO3- <=> ADP + Orthophosphate + (S)-Methylmalonyl-CoA (R01859, EC 6.4.1.3). Catalysed by propionyl-CoA carboxylase alpha subunit: PCCA (128411905); propionyl-CoA carboxylase beta subunit: PCCB (128414448).
2) (S)-Methylmalonyl-CoA => (R)-Methylmalonyl-CoA. (R)-Methylmalonyl-CoA <=> (S)-Methylmalonyl-CoA (R02765, EC 5.1.99.1). Catalysed by methylmalonyl-CoA/ethylmalonyl-CoA epimerase: MCEE (128401445).
3) (R)-Methylmalonyl-CoA <=> Succinyl-CoA (R00833, EC 5.4.99.2). Catalysed by methylmalonyl-CoA mutase: MMUT (128409905).

## Photorespiration (module M00532, partly present)
1) D-Ribulose 1,5-bisphosphate => 2-Phosphoglycolate + 3-Phospho-D-glycerate. Reaction R03140. No gene is listed for this step.
2) 2-Phosphoglycolate => Glycolate. 2-Phosphoglycolate + H2O <=> Glycolate + Orthophosphate (R01334, EC 3.1.3.18). Catalysed by phosphoglycolate phosphatase: PGP (128401789).
3) Glycolate + Oxygen <=> Glyoxylate + Hydrogen peroxide (R00475, EC 1.1.3.15). Catalysed by (S)-2-hydroxy-acid oxidase: HAO2 (128404596), HAO1 (128410051).
4) Hydrogen peroxide => Oxygen. 2 Hydrogen peroxide <=> Oxygen + 2 H2O (R00009, EC 1.11.1.6). Catalysed by catalase: 128413739, CAT (128413794).
5) From the product of step 3: Glyoxylate + L-Glutamate => 2-Oxoglutarate + Glycine. Glycine + 2-Oxoglutarate <=> Glyoxylate + L-Glutamate (R00372, EC 2.6.1.44). Catalysed by alanine-glyoxylate transaminase / (R)-3-amino-2-methylpropionate-pyruvate transaminase: AGXT2 (128423485); alanine-glyoxylate transaminase / serine-glyoxylate transaminase / serine-pyruvate transaminase: AGXT (128414443).
  Alternative to step 5: Glyoxylate => Glycine. L-Alanine + Glyoxylate <=> Pyruvate + Glycine (R00369, EC 2.6.1.44). Catalysed by alanine-glyoxylate transaminase / (R)-3-amino-2-methylpropionate-pyruvate transaminase: AGXT2; alanine-glyoxylate transaminase / serine-glyoxylate transaminase / serine-pyruvate transaminase: AGXT.
6) Glycine => L-Serine. 5,10-Methylenetetrahydrofolate + Glycine + H2O <=> Tetrahydrofolate + L-Serine (R00945, EC 2.1.2.1). Catalysed by glycine hydroxymethyltransferase: SHMT1 (128401321), SHMT2 (128404673).
7) L-Serine + Glyoxylate <=> Hydroxypyruvate + Glycine (R00588, EC 2.6.1.45). Catalysed by alanine-glyoxylate transaminase / serine-glyoxylate transaminase / serine-pyruvate transaminase: AGXT.
8) Hydroxypyruvate => D-Glycerate. D-Glycerate + NAD+ <=> Hydroxypyruvate + NADH + H+ (R01388, EC 1.1.1.81). Catalysed by glyoxylate/hydroxypyruvate reductase: GRHPR (128404709). Alternatively: D-Glycerate + NADP+ <=> Hydroxypyruvate + NADPH + H+ (R01392, EC 1.1.1.79, 1.1.1.81). Catalysed by glyoxylate/hydroxypyruvate reductase: GRHPR.
9) D-Glycerate => 3-Phospho-D-glycerate. Reaction R01514. No gene is listed for this step.
10) From the product of step 7: Glycine => Ammonia. Glycine + Tetrahydrofolate + NAD+ <=> 5,10-Methylenetetrahydrofolate + Ammonia + CO2 + NADH + H+ (R01221, EC 1.4.1.27). Catalysed by glycine cleavage system P protein (glycine dehydrogenase): GLDC (128405372); dihydrolipoyl dehydrogenase: DLD (128422301); glycine cleavage system T protein (aminomethyltransferase): AMT (128408111); glycine cleavage system H protein: GCSH (128419161).

## Glyoxylate cycle (module M00012, partly present)
1) Acetyl-CoA + Oxaloacetate <=> Citrate. Citrate + CoA <=> Acetyl-CoA + H2O + Oxaloacetate (R00351, EC 2.3.3.1). Catalysed by citrate synthase: CS (128406932).
2) Citrate <=> cis-Aconitate. Citrate <=> cis-Aconitate + H2O (R01325, EC 4.2.1.3). Catalysed by aconitate hydratase: ACO1 (128404985), ACO2 (128422577).
3) cis-Aconitate <=> Isocitrate. Isocitrate <=> cis-Aconitate + H2O (R01900, EC 4.2.1.3). Catalysed by aconitate hydratase: ACO1, ACO2.
4) Isocitrate => Glyoxylate. Reaction R00479. No gene is listed for this step.
5) Acetyl-CoA + Glyoxylate => (S)-Malate. Reaction R00472 or R00473 then R10612. No gene is listed for this step.
6) (S)-Malate <=> Oxaloacetate. (S)-Malate + NAD+ <=> Oxaloacetate + NADH + H+ (R00342, EC 1.1.1.37). Catalysed by malate dehydrogenase: MDH1 (128410826); malate dehydrogenase: MDH2 (128402657).

## Further reactions
  Acetyl-CoA => Acetoacetyl-CoA. 2 Acetyl-CoA <=> CoA + Acetoacetyl-CoA (R00238, EC 2.3.1.9). Catalysed by acetyl-CoA C-acetyltransferase: ACAT2 (128410709), ACAT1 (128412618).
  (2S)-Ethylmalonyl-CoA <=> (2R)-Ethylmalonyl-CoA (R09979, EC 5.1.99.1). Catalysed by methylmalonyl-CoA/ethylmalonyl-CoA epimerase: MCEE.
  Glycolate <=> Glyoxylate. Glycolate + NADP+ <=> Glyoxylate + NADPH + H+ (R00465, EC 1.1.1.79). Catalysed by glyoxylate/hydroxypyruvate reductase: GRHPR.
  L-Glutamate => L-Glutamine. ATP + L-Glutamate + Ammonia <=> ADP + Orthophosphate + L-Glutamine (R00253, EC 6.3.1.2). Catalysed by glutamine synthetase: 128406492, GLUL (128415208).
  Hydroxypyruvate <=> 2-Hydroxy-3-oxopropanoate (R01394, EC 5.3.1.22). Catalysed by hydroxypyruvate isomerase: HYI (128415903).
  D-Glycerate => 2-Phospho-D-glycerate. D-Glycerate + ATP <=> 2-Phospho-D-glycerate + ADP (R08572, EC 2.7.1.165). Catalysed by glycerate 2-kinase: GLYCTK (128408196).
  Acetate => Acetyl-CoA. ATP + Acetate + CoA <=> AMP + Diphosphate + Acetyl-CoA (R00235, EC 6.2.1.1). Catalysed by acetyl-CoA synthetase: 128409174, ACSS1 (128411325), ACSS2 (128416305).
  4-Hydroxy-2-oxoglutarate <=> Pyruvate + Glyoxylate (R00470, EC 4.1.3.16). Catalysed by 4-hydroxy-2-oxoglutarate aldolase: HOGA1 (128414342).
  N-Formylderivatives => Formate. L-Formylkynurenine + H2O <=> Formate + L-Kynurenine (R01959, EC 3.5.1.9). Catalysed by arylformamidase: AFMID (128407356).

## Modules complete in this genome
  Propanoyl-CoA metabolism, propanoyl-CoA => succinyl-CoA (M00741)
  Glycine cleavage system (M00621)
